Organism: Manihot esculenta
Source: MapMan bin assignment (MapMan store resource 540)

Glutamyl-tRNA synthetase (1):
- LOC110609231 (glutamate--tRNA ligase, chloroplastic/mitochondrial)

Glutamyl-tRNA reductase activity (4):
LOC110603912 LOC110615224 LOC110624253 LOC110626358

Glutamate-1-semialdehyde-2,1-aminomutase (2):
- LOC110617744 (glutamate-1-semialdehyde 2,1-aminomutase 2, chloroplastic)
- LOC110631338 (glutamate-1-semialdehyde 2,1-aminomutase, chloroplastic)

MapMan bin: Coenzyme metabolism > tetrapyrrole biosynthesis > 5-aminolevulinic acid formation
Identifier: 7.12.1
Parent bin: Coenzyme metabolism > tetrapyrrole biosynthesis
Child terms with annotated genes: Coenzyme metabolism > tetrapyrrole biosynthesis > 5-aminolevulinic acid formation > glutamyl-tRNA synthetase (GluRS) (1); Coenzyme metabolism > tetrapyrrole biosynthesis > 5-aminolevulinic acid formation > glutamyl-tRNA reductase activity (4); Coenzyme metabolism > tetrapyrrole biosynthesis > 5-aminolevulinic acid formation > glutamate-1-semialdehyde-2,1-aminomutase (GSA) (2)
